Organism: Acidipropionibacterium virtanenii. Proteins placed by automatic annotation (unreviewed entries).

Member: pyridoxal 5'-phosphate synthase (glutamine hydrolyzing) (EC 4.3.3.6). Genes: pdxS (JS278_01860, A0A344UUS0)
  aldehydo-D-ribose 5-phosphate + D-glyceraldehyde 3-phosphate + L-glutamine = pyridoxal 5'-phosphate + L-glutamate + phosphate + 3 H2O + H(+) [RHEA:31507]
Member: pyridoxal 5'-phosphate synthase (glutamine hydrolyzing) (EC 4.3.3.6); glutaminase (EC 3.5.1.2). Genes: pdxT (JS278_01859, A0A344UUR9)
  aldehydo-D-ribose 5-phosphate + D-glyceraldehyde 3-phosphate + L-glutamine = pyridoxal 5'-phosphate + L-glutamate + phosphate + 3 H2O + H(+) [RHEA:31507]
  L-glutamine + H2O = L-glutamate + NH4(+) [RHEA:15889]

Pathway: pyridoxal 5'-phosphate biosynthesis (cofactor biosynthesis) in Acidipropionibacterium virtanenii.
